Lipoprotein biosynthesis (diacylglyceryl transfer) in Microbacterium trichothecenolyticum

Class: Protein modification. Proteins placed by automatic annotation (unreviewed entries).

Member: phosphatidylglycerol--prolipoprotein diacylglyceryl transferase (EC 2.5.1.145). Genes: lgt (RS82_03858, A0A0M2H0A3)
  L-cysteinyl-[prolipoprotein] + a 1,2-diacyl-sn-glycero-3-phospho-(1'-sn-glycerol) = an S-1,2-diacyl-sn-glyceryl-L-cysteinyl-[prolipoprotein] + sn-glycerol 1-phosphate + H(+) [RHEA:56712]
